Aminosugar metabolism in Clostridium sulfidigenes 113A c1
Subsystem of AGORA2 Clostridium sulfidigenes 113A c1, a genome-scale metabolic model of Clostridium sulfidigenes 113A c1, version 2.01. It holds 11 reactions and 11 genes.

1. N-Acetylglucosamine-6-Phosphate Deacetylase, EC 3.5.1.25
   N-acetyl-D-glucosamine 6-phosphate(2-) + H2O -> Acetate + D-Glucosamine 6-phosphate  (cytosol)
   Genes: IO99_RS03285

2. Glucosamine-6-Phosphate Deaminase, EC 3.5.99.6
   D-Glucosamine 6-phosphate + H2O -> D-Fructose 6-phosphate + Ammonium  (cytosol)
   Genes: IO99_RS06120

3. Glutamine-Fructose-6-Phosphate Transaminase, EC 2.6.1.16
   D-Fructose 6-phosphate + L-glutamine -> D-Glucosamine 6-phosphate + L-glutamate  (cytosol)
   Genes: IO99_RS11180

4. Hexosaminidase, EC 3.2.1.52
   N,N-diacetylchitobiose + H2O <-> 2 N-acetyl-D-glucosamine  (cytosol)
   Genes: IO99_RS09080

5. UDP-N-Acetylglucosamine Diphosphorylase, EC 2.7.7.23
   N-Acetyl-D-glucosamine 1-phosphate + H+ + UTP -> Diphosphate + UDP-N-acetyl-alpha-D-glucosamine(2-)  (cytosol)
   Genes: (IO99_RS08770 or IO99_RS06530) and IO99_RS08770

6. UDP-N-acetylglucosamine 2-epimerase, EC 5.1.3.14
   UDP-N-acetyl-alpha-D-glucosamine(2-) <-> UDP-N-acetyl-D-mannosamine  (cytosol)
   Genes: IO99_RS00770

7. beta-1,4-N-acetylmannosaminyltransferase, EC 2.4.1.187
   UDP-N-acetyl-D-mannosamine + Undecaprenyl diphospho N-acetyl-glucosamine <-> N-Acetyl-beta-D-mannosaminyl-1,4-N-acetyl-D- glucosaminyldiphosphoundecaprenol + H+ + UDP  (cytosol)

8. UDP-N-acetyl-D-glucosamine 2-epimerase (Hydrolysis), EC 3.2.1.183, 5.1.3.14, 5.1.3.7
   H2O + UDP-N-acetyl-alpha-D-glucosamine(2-) <-> N-acetyl-D-mannosamine + H+ + UDP  (cytosol)
   Genes: IO99_RS00770

9. UDP-N-Acetylglucosamine 4-Epimerase, EC 5.1.3.7
   UDP-N-acetyl-alpha-D-glucosamine(2-) <-> UDP-N-acetyl-D-galactosamine(2-)  (cytosol)
   Genes: IO99_RS07285

10. UDP-N-acetylglucosamine 1-carboxyvinyltransferase (EC 2.5.1.7)
   Phosphoenolpyruvate + UDP-N-acetyl-alpha-D-glucosamine(2-) <-> phosphate + UDP-N-acetyl-3-O-(1-carboxyvinyl)-D-glucosamine  (cytosol)
   Genes: IO99_RS16520 or IO99_RS14235

11. UDPgalactopyranose mutase, EC 5.4.99.9
   UDP-D-galactose(2-) -> UDP-D-galacto-1,4-furanose  (cytosol)
   Genes: IO99_RS04765